Organism: Galdieria sulphuraria
Source: MapMan bin assignment (Mercator4 X4, Ensembl Plants 39)

Double strand break processing (2):
- Gasu_10060 (double-strand break repair protein MRE11)
- Gasu_43040 (DNA repair protein RAD5)

DNA strand exchange (5):
- Gasu_47380 (uncharacterized protein)
- Gasu_56010 (uncharacterized protein)
- Gasu_02580 (DNA repair protein)
- Gasu_21050 (breast cancer 2 susceptibility protein)
- Gasu_60930 (replication factor A1)

Crossover (6):
- Gasu_06580 (uncharacterized protein)
- Gasu_08480 (ATP-dependent RNA helicase-like protein)
- Gasu_19150 (crossover junction endonuclease MUS81)
- Gasu_51010 (hypothetical protein)
- Gasu_54430 (DNA mismatch repair protein MutS)
- Gasu_57130 (mutS family DNA mismatch repair protein MSH4)

MapMan bin: Cell cycle > mitosis and meiosis > meiotic recombination
Identifier: 13.3.6
Parent bin: Cell cycle > mitosis and meiosis
Child terms with annotated genes: Cell cycle > mitosis and meiosis > meiotic recombination > meiotic double strand break processing (2); Cell cycle > mitosis and meiosis > meiotic recombination > DNA strand exchange (5); Cell cycle > mitosis and meiosis > meiotic recombination > meiotic crossover (6)
